Organism: Dietzia timorensis. Proteins placed by automatic annotation (unreviewed entries).

Sub-pathway: D-alanine from L-alanine
Step 1 of 1: alanine racemase (EC 5.1.1.1). Genes: BJL86_0901 (A0A173LJ88)
  L-alanine = D-alanine [RHEA:20249]

Pathway: D-alanine biosynthesis (amino-acid biosynthesis) in Dietzia timorensis.
